DNA replication in Hymenobacter amundsenii

Class: Genetic information processing. Proteins placed by automatic annotation (unreviewed entries).

Member: ribonucleoside-diphosphate reductase (EC 1.17.4.1). Genes: CDA63_02375 (A0A246FPE6), CDA63_02395 (A0A246FPH2)
  a 2'-deoxyribonucleoside 5'-diphosphate + [thioredoxin]-disulfide + H2O = a ribonucleoside 5'-diphosphate + [thioredoxin]-dithiol [RHEA:23252]
